Organism: Pontibacter arcticus. Proteins placed by automatic annotation (unreviewed entries).

Sub-pathway: IMP from hypoxanthine
Step 1 of 1: hypoxanthine phosphoribosyltransferase (EC 2.4.2.8). Genes: hpt (DP923_10550, A0A364RD92)
  IMP + diphosphate = hypoxanthine + 5-phospho-alpha-D-ribose 1-diphosphate [RHEA:17973]
  GMP + diphosphate = guanine + 5-phospho-alpha-D-ribose 1-diphosphate [RHEA:25424]

Pathway: IMP biosynthesis via salvage pathway (purine metabolism) in Pontibacter arcticus.
